LPS core biosynthesis in Micromonospora jinlongensis

Class: Bacterial outer membrane biogenesis. Proteins placed by automatic annotation (unreviewed entries).

Member: D-glycero-beta-D-manno-heptose 1-phosphate adenylyltransferase (EC 2.7.7.70). Genes: HNR22_004289 (A0A7Z0BGN0)
  D-glycero-beta-D-manno-heptose 1-phosphate + ATP + H(+) = ADP-D-glycero-beta-D-manno-heptose + diphosphate [RHEA:27465]
Other members. Genes: HNR22_005951 (A0A7Y9X6Y8)
